Glyoxylate Metabolism in Promicromonospora sukumoe 327MFSha3 1
Subsystem of EMBL GEMs Promicromonospora sukumoe 327MFSha3 1, a genome-scale metabolic model of Promicromonospora sukumoe 327MFSha3 1. It holds 3 reactions and 3 genes.
The model file names no subsystems; reactions are grouped by the subsystem or pathway that their identifiers have in BiGG, VMH, KEGG or MetaCyc, so a group may be only a fragment of its pathway.

1. Glycerate kinase (GLYCK), EC 2.7.1.31
   ATP + (R)-Glycerate → 3-Phospho-D-glycerate + ADP + H+  (cytosol)
   Genes: WP_020017002.1

2. Glycolate dehydrogenase (NAD) (GLYCLTDx), EC 1.1.1.79
   Glyoxylate + H+ + NADH → Glycolate + NAD+  (cytosol)
   Genes: WP_020017817.1 or WP_084467996.1

3. Glycolate dehydrogenase (NADP) (GLYCLTDy), EC 1.1.1.79
   Glyoxylate + H+ + NADPH → Glycolate + NADP+  (cytosol)
   Genes: WP_084467996.1

Genes: WP_020017002.1, WP_020017817.1, WP_084467996.1